A KEGG organism pathway
Organism: Vibrio cholerae O1 O395 (Prokaryotes > Bacteria > other Gammaproteobacteria > Vibrio)
Genes are placed on KEGG's reference pathway by orthology. The organism may not use every step.

## Genes
* speF (VC395_A1085): ornithine decarboxylase [K01581; EC 4.1.1.17]
* petA (VC395_0590): ubiquinol--cytochrome c reductase, iron-sulfur subunit [K00411; EC 7.1.1.8]

This pathway is Efferocytosis - Vibrio cholerae O1 O395.
KEGG pathway vcr04148
Class: Cellular Processes > Transport and catabolism
